Isopentenyl diphosphate biosynthesis via mevalonate pathway in Diutina rugosa

Class: Isoprenoid biosynthesis. Proteins placed by automatic annotation (unreviewed entries).

Sub-pathway: isopentenyl diphosphate from (R)-mevalonate
Step 1 of 3: mevalonate kinase (EC 2.7.1.36). Genes: DIURU_003794 (A0A642ULR9)
  (R)-mevalonate + ATP = (R)-5-phosphomevalonate + ADP + H(+) [RHEA:17065]
Step 2 of 3: phosphomevalonate kinase (EC 2.7.4.2). Genes: DIURU_002829 (A0A642UNT3)
  (R)-5-phosphomevalonate + ATP = (R)-5-diphosphomevalonate + ADP [RHEA:16341]
